# Phytohormones > abscisic acid > perception and signalling > PYR/PYL-receptor > regulatory phosphatase positive regulator (EAR1)

Organism: Arabidopsis thaliana
Source: MapMan bin assignment (Mercator4 X4, Ensembl Plants 39)

Genes assigned to this bin (1):
- AT5G22090 (FAF-like protein (DUF3049))

Identifier: 11.1.2.1.3
Parent bin: Phytohormones > abscisic acid > perception and signalling > PYR/PYL-receptor
